Pathway: RNA degradation - Gulosibacter sediminis
KEGG pathway gsd03018
Organism: Gulosibacter sediminis (Prokaryotes > Bacteria > Actinomycetota > Gulosibacter)
The steps and any description are KEGG's general ones. This genome's genes are matched to them by orthology.
Class: Genetic Information Processing > Folding, sorting and degradation

The correct processing, quality control and turnover of cellular RNA molecules are critical to many aspects in the expression of genetic information. In eukaryotes, two major pathways of mRNA decay exist and both pathways are initiated by poly(A) shortening of the mRNA. In the 5' to 3' pathway, this is followed by decapping which then permits the 5' to 3' exonucleolytic degradation of transcripts. In the 3' to 5' pathway, the exosome, a large multisubunit complex, plays a key role. The exosome exists in archaeal cells, too. In bacteria, endoribonuclease E, a key enzyme involved in RNA decay and processing, organizes a protein complex called degradosome. RNase E or R interacts with the phosphate-dependent exoribonuclease polynucleotide phosphorylase, DEAD-box helicases, and additional factors in the RNA-degrading complex.

Genes:
  M3M28_09070: Rne/Rng family ribonuclease [K08300; EC 3.1.26.12]
  eno (M3M28_04620): phosphopyruvate hydratase [K01689; EC 4.2.1.11]
  M3M28_05770: polyribonucleotide nucleotidyltransferase [K00962; EC 2.7.7.8]
  M3M28_07540: DEAD/DEAH box helicase [K05592; EC 5.6.2.7]
  recQ (M3M28_00710): DNA helicase RecQ [K03654; EC 5.6.2.4]
  rho (M3M28_05520): transcription termination factor Rho [K03628]
  M3M28_08420: ribonuclease J [K12574; EC 3.1.-.-]
  dnaK (M3M28_11735): molecular chaperone DnaK [K04043]
  groL (M3M28_03605): chaperonin GroEL [K04077; EC 5.6.1.7]
  M3M28_09225: RNA degradosome polyphosphate kinase [K00937; EC 2.7.4.1]
  ppk2 (M3M28_05760): polyphosphate kinase 2 [K22468; EC 2.7.4.34]
  M3M28_12290: CCA tRNA nucleotidyltransferase [K00970; EC 2.7.7.19]
